Asparagine biosynthesis

Organism: Gossypium raimondii
Source: Plant Reactome R-GRA-1119553; GO: obsolete L-asparagine biosynthetic process from oxaloacetate (GO:0019266)

Inferred computationally, by protein orthology, from the curated rice pathway; names of forms and residue numbers follow that pathway's proteins.

Parent pathway: Amino acid biosynthesis

Steps (the source gives no order):

Step 1. Conversion of L-Glu to L-Asp
Equation: L-Glu + OA → L-Asp + 2OG
Compartment: plastid stroma
Enzyme or catalyst: aspartate aminotransferase, L-aspartate:2-oxoglutarate transaminase activity (EC 2.6.1.1)
Where:
  L-Glu = L-glutamate(1-)
  OA = oxaloacetate(2-)
  L-Asp = L-aspartate(1-)
  2OG = 2-oxoglutarate(2-)
  aspartate aminotransferase = any of Homologues of aspartate aminotransferase, LOC105798041, Homologues of aspartate transaminase, Homologues of Aminotransferase
  Homologues of aspartate aminotransferase = any of LOC105764130, LOC105772689
  Homologues of aspartate transaminase = any of LOC105769868, LOC105773615
  Homologues of Aminotransferase = any of LOC105804256, LOC105783269
Follows, from another pathway: Asparaginase (in Asparagine degradation I)

Step 2. Formation of L-Asn catalyzed by asparagine synthase
Equation: L-Gln + L-Asp + ATP + H2O → PPi + L-Glu + L-Asn + AMP
Compartment: cytosol
Enzyme or catalyst: LOC105763590, asparagine synthase (glutamine-hydrolyzing) activity (EC 6.3.5.4)
Where:
  L-Gln = L-glutamine zwitterion
  L-Asn = L-asparagine zwitterion
Follows, from another pathway: Aspartate aminotransferase (in Aspartate biosynthesis I)

Step 3. Formation of L-Asn catalyzed by aspartate-ammonia ligase
Equation: L-Asp + NH3 + ATP → PPi + L-Asn + AMP
Compartment: cytosol
Enzyme or catalyst: LOC105763590, aspartate-ammonia ligase activity (EC 6.3.1.1)

Members (8): LOC105763590, LOC105764130, LOC105769868, LOC105772689, LOC105773615, LOC105783269, LOC105798041, LOC105804256